# Chemical carcinogenesis - reactive oxygen species - Marmota marmota marmota (Alpine marmot)
KEGG pathway mmma05208
Organism: Marmota marmota marmota (Alpine marmot) (Eukaryotes > Animals > Mammals > Rodents)
The steps and any description are KEGG's general ones. This genome's genes are matched to them by orthology.
Class: Human Diseases > Cancer: overview

[Interactions and regulation (reference wiring, genes placed by orthology)]
  Methanearsonous acid inhibits Sdha group (Sdha, Sdhb, Sdhc, Sdhd, 107150640 [SDHD], 107151812 [SDHD]) and Cox7a2l group (Cox7a2l, 107134718 [COX4], 107150843 [COX4], 107159065 [COX4], 107137948 [COX5A], 107148749 [COX5B], 107154122 [COX5B], 107146984 [COX6A], 107158712 [COX6A], 107147180 [COX6B], 107151834 [COX6B], 107158929 [COX6B], 107142829 [COX6C], 107134143 [COX7A], 107137972 [COX7A], 107149546 [COX7A], 107151835 [COX7A], 107153341 [COX7A], 107160422 [COX7A], 107138951 [COX7B], 107159289 [COX7B], 107152336 [COX7C], 107135954 [COX8], 107157121 [COX8]).
  Dimethylarsinous acid inhibits Sdha group.
  Cadmium inhibits 107149921 [UQCRFS1] group (107149921 [UQCRFS1], 107143017 [CYC1], 107143515 [QCR1], 107146855 [QCR2], 107141806 [QCR6], 107142519 [QCR7], 107148123 [QCR8], 107154580 [QCR9], 107157256 [QCR10]).
  Cadmium indirectly represses expression of Sod1/107149756 [SOD1].
  DDT indirectly inhibits Sod1/107149756 [SOD1].
  Lead inhibits Sod1/107149756 [SOD1] and Cat.
  Benzo[a]pyrene activates Ahr.
  Ahr induces expression of 107137939 [CYP1A1] and 107137344 [CYP1B1].
  2,3,7,8-Tetrachlorodibenzodioxin activates Ahr.
  2,2',4,4'-Tetrabromodiphenyl ether indirectly induces expression of the complex of Nox4 + 107150827 [CYBA].
  The complex of Nox4 + 107150827 [CYBA] activates Superoxide.
  4-(N-Nitrosomethylamino)-1-(3-pyridyl)-1-butanone indirectly induces expression of the complex of 107150827 [CYBA] + Ncf1 + Ncf2 + Nox1.
  The complex of 107150827 [CYBA] + Ncf1 + Ncf2 + Nox1 activates Superoxide.
  Egf activates Egfr.
  Egfr activates Grb2 and Pik3r1 group (Pik3r1, Pik3r3, Pik3r2, Pik3cb, Pik3ca, Pik3cd).
  Grb2 activates Sos1/Sos2.
  Sos1/Sos2 activates Hras/Kras/Nras.
  Hras/Kras/Nras activates Braf/Raf1/Araf and Mapk14 group (Mapk14, Mapk13, 107134469 [P38], 107134485 [P38], 107160230 [P38]).
  Braf/Raf1/Araf activates Map2k1/Map2k2 by phosphorylation.
  Map2k1/Map2k2 activates Mapk3/Mapk1 by phosphorylation.
  Mapk3/Mapk1 activates Jun/Fos.
  Mapk14 group activates Jun/Fos.
  Pik3r1 group activates Rac1.
  Pik3r1 group activates Phosphatidylinositol-3,4,5-trisphosphate.
  Rac1 activates the complex of 107150827 [CYBA] + Ncf1 + Ncf2 + Nox1.
  Phosphatidylinositol-3,4,5-trisphosphate inhibits Pten by dephosphorylation.
  Phosphatidylinositol-3,4,5-trisphosphate activates Akt3/Akt1/Akt2 and Pdpk1.
  Akt3/Akt1/Akt2 inhibits Foxo3 and Bad by phosphorylation.
  Pdpk1 activates Akt3/Akt1/Akt2 by phosphorylation.
  Hgf activates Met.
  Met activates Pik3r1 group and Grb2.
  Benzo[a]pyrene indirectly induces expression of the complex of 107150827 [CYBA] + Ncf1 + Ncf2 + Nox1.
  Reactive oxygen species inhibits Pten, Ptpn1/107136710 [PTPN1], Ptprj group (Ptprj, Acp1, Ptpn11, 107136998 [ACP1], 107136763 [PTPN11]) and Keap1.
  Reactive oxygen species activates Map3k5, Chuk/Ikbkb/Ikbkg, Pld1/Pld2, Map3k14 and Hif1a.
  Map3k5 activates Map2k4/Map2k7 and Mapk14 group.
  Map2k4/Map2k7 activates Mapk8 group (Mapk8, Mapk10, Mapk9, 107144171 [JNK]) by phosphorylation.
  Mapk8 group activates Jun/Fos.
  Ptpn1/107136710 [PTPN1] inhibits Met by dephosphorylation.
  Ptprj group inhibits Ptk2.
  Chuk/Ikbkb/Ikbkg phosphorylates Nfkbia.
  Map3k14 activates Rela/Nfkb1.
  Pld1/Pld2 activates Prkd3 group (Prkd3, Prkd1, Prkd2, 107135583 [PKD]).
  Prkd3 group activates Chuk/Ikbkb/Ikbkg.
  Keap1 inhibits Nfe2l2.
  Nfe2l2 induces expression of Nqo1, Hmox1 group (Hmox1, 107148343 [HMOX1], 107151923 [HMOX1], 107159569 [HMOX1]) and Akr1a1 group (Akr1a1, 107134068 [AKR1C1], 107150203 [AKR1C1], 107150202 [AKR1C4]).
  Prkcd activates Prkd3 group by phosphorylation.
  Abl1/Abl2 activates Prkd3 group by phosphorylation.
  The complex of Hif1a + Arnt induces expression of Vegfa.

[Genes]
  Akr1a1 (107141822): aldo-keto reductase family 1 member A1 isoform X1 [K00002; EC 1.1.1.2]
  107150202: aldo-keto reductase family 1 member C4-like isoform X2 [K00037; EC 1.1.1.50, 1.1.1.357, 1.1.1.225]
  107136460: carbonyl reductase [NADPH] 1 isoform X1 [K00079; EC 1.1.1.184, 1.1.1.189, 1.1.1.197]
  107136461: carbonyl reductase [NADPH] 1 [K00079; EC 1.1.1.184, 1.1.1.189, 1.1.1.197]
  107134068: aldo-keto reductase family 1 member C1-like [K00212; EC 1.1.1.149, 1.1.1.357, 1.3.1.20]
  107150203: aldo-keto reductase family 1 member C1-like isoform X1 [K00212; EC 1.1.1.149, 1.1.1.357, 1.3.1.20]
  Sdha (107146296): succinate dehydrogenase [ubiquinone] flavoprotein subunit, mitochondrial [K00234; EC 1.3.5.1]
  Sdhb (107141579): succinate dehydrogenase [ubiquinone] iron-sulfur subunit, mitochondrial [K00235; EC 1.3.5.1]
  Sdhc (107147466): succinate dehydrogenase cytochrome b560 subunit, mitochondrial isoform X1 [K00236]
  Sdhd (107145856): succinate dehydrogenase [ubiquinone] cytochrome b small subunit, mitochondrial [K00237]
  107150640: succinate dehydrogenase (ubiquinone) membrane anchor subunit [K00237]
  107151812: succinate dehydrogenase (ubiquinone) membrane anchor subunit [K00237]
  Nqo1 (107150944): NAD(P)H dehydrogenase [quinone] 1 [K00355; EC 1.6.5.2]
  107149921: LOW QUALITY PROTEIN: cytochrome b-c1 complex subunit Rieske, mitochondrial-like [K00411; EC 7.1.1.8]
  107143017: ubiquinol-cytochrome c reductase cytochrome c1 subunit [K00413]
  107143515: ubiquinol-cytochrome c reductase core subunit 1 [K00414]
  107146855: ubiquinol-cytochrome c reductase core subunit 2 [K00415]
  107141806: ubiquinol-cytochrome c reductase subunit 6 [K00416]
  107142519: ubiquinol-cytochrome c reductase subunit 7 [K00417]
  107148123: ubiquinol-cytochrome c reductase subunit 8 [K00418]
  107154580: ubiquinol-cytochrome c reductase subunit 9 [K00419]
  107157256: ubiquinol-cytochrome c reductase subunit 10 [K00420]
  Hmox1 (107139907): heme oxygenase 1 [K00510; EC 1.14.14.18]
  107148343: LOW QUALITY PROTEIN: heme oxygenase 1-like [K00510; EC 1.14.14.18]
  107151923: LOW QUALITY PROTEIN: heme oxygenase 1-like [K00510; EC 1.14.14.18]
  107159569: heme oxygenase 1-like [K00510; EC 1.14.14.18]
  Mgst2 (107136669): microsomal glutathione S-transferase 2 isoform X1 [K00799; EC 2.5.1.18]
  107143994: glutathione S-transferase A3-like isoform X1 [K00799; EC 2.5.1.18]
  107143996: glutathione S-transferase alpha-3 [K00799; EC 2.5.1.18]
  107143997: glutathione S-transferase alpha-3-like [K00799; EC 2.5.1.18]
  107143998: glutathione S-transferase alpha-3-like isoform X3 [K00799; EC 2.5.1.18]
  107144001: glutathione S-transferase alpha-3-like [K00799; EC 2.5.1.18]
  107144002: glutathione S-transferase A1 [K00799; EC 2.5.1.18]
  107144003: glutathione S-transferase A4 [K00799; EC 2.5.1.18]
  107144096: glutathione S-transferase-like isoform X1 [K00799; EC 2.5.1.18]
  Mgst3 (107147437): microsomal glutathione S-transferase 3 [K00799; EC 2.5.1.18]
  Gsto1 (107149868): glutathione S-transferase omega-1 isoform X1 [K00799; EC 2.5.1.18]
  Gsto2 (107149870): glutathione S-transferase omega-2 [K00799; EC 2.5.1.18]
  Mgst1 (107152703): microsomal glutathione S-transferase 1 [K00799; EC 2.5.1.18]
  107154533: glutathione S-transferase theta-4 [K00799; EC 2.5.1.18]
  107154664: glutathione S-transferase theta-3 [K00799; EC 2.5.1.18]
  107154665: glutathione S-transferase theta-1 isoform X1 [K00799; EC 2.5.1.18]
  107154666: glutathione S-transferase theta-2B-like isoform X1 [K00799; EC 2.5.1.18]
  Gstm3 (107158574): glutathione S-transferase Mu 3 isoform X3 [K00799; EC 2.5.1.18]
  107158576: glutathione S-transferase Mu 1 isoform X1 [K00799; EC 2.5.1.18]
  107158579: glutathione S-transferase Mu 2 [K00799; EC 2.5.1.18]
  Gstm4 (107158580): glutathione S-transferase Mu 4 isoform X2 [K00799; EC 2.5.1.18]
  Pik3cb (107143149): phosphatidylinositol 4,5-bisphosphate 3-kinase catalytic subunit beta isoform isoform X1 [K00922; EC 2.7.1.153]
  Pik3ca (107149519): phosphatidylinositol 4,5-bisphosphate 3-kinase catalytic subunit alpha isoform [K00922; EC 2.7.1.153]
  Pik3cd (107155522): phosphatidylinositol 4,5-bisphosphate 3-kinase catalytic subunit delta isoform isoform X1 [K00922; EC 2.7.1.153]
  Pten (107153335): phosphatidylinositol 3,4,5-trisphosphate 3-phosphatase and dual-specificity protein phosphatase PTEN isoform X1 [K01110; EC 3.1.3.16, 3.1.3.48, 3.1.3.67]
  Pld1 (107149483): phospholipase D1 isoform X1 [K01115; EC 3.1.4.4]
  Pld2 (107159403): phospholipase D2 isoform X1 [K01115; EC 3.1.4.4]
  Ephx1 (107140500): epoxide hydrolase 1 [K01253; EC 3.3.2.9]
  Atp5pb (107156135): ATP synthase F(0) complex subunit B1, mitochondrial [K02127]
  Atp5mc3 (107136940): ATP synthase F(0) complex subunit C3, mitochondrial [K02128]
  107143163: F-type H+-transporting ATPase subunit c [K02128]
  107147554: F-type H+-transporting ATPase subunit c [K02128]
  Atp5mc2 (107148754): ATP synthase F(0) complex subunit C2, mitochondrial [K02128]
  Atp5mc1 (107150479): ATP synthase F(0) complex subunit C1, mitochondrial isoform X2 [K02128]
  107152831: F-type H+-transporting ATPase subunit c [K02128]
  125613532: F-type H+-transporting ATPase subunit c [K02128]
  Atp5pf (107136415): ATP synthase-coupling factor 6, mitochondrial isoform X1 [K02131]
  Atp5f1a (107139527): ATP synthase subunit alpha, mitochondrial [K02132]
  Atp5f1b (107140159): ATP synthase subunit beta, mitochondrial [K02133; EC 7.1.2.2]
  Atp5f1d (107157405): ATP synthase subunit delta, mitochondrial [K02134]
  Atp5f1e (107138216): ATP synthase subunit epsilon, mitochondrial [K02135]
  107148314: F-type H+-transporting ATPase subunit epsilon [K02135]
  Atp5f1c (107150226): ATP synthase subunit gamma, mitochondrial isoform X1 [K02136]
  Atp5po (107136450): ATP synthase subunit O, mitochondrial isoform X1 [K02137]
  Atp5pd (107157798): ATP synthase subunit d, mitochondrial [K02138]
  Bad (107135974): bcl2-associated agonist of cell death [K02158]
  107134718: cytochrome c oxidase subunit 4 [K02263]
  107150843: cytochrome c oxidase subunit 4 [K02263]
  107159065: cytochrome c oxidase subunit 4 [K02263]
  107137948: cytochrome c oxidase subunit 5a [K02264]
  107148749: cytochrome c oxidase subunit 5b [K02265]
  107154122: cytochrome c oxidase subunit 5b [K02265]
  107146984: cytochrome c oxidase subunit 6a [K02266]
  107158712: cytochrome c oxidase subunit 6a [K02266]
  107147180: cytochrome c oxidase subunit 6b [K02267]
  107151834: cytochrome c oxidase subunit 6b [K02267]
  107158929: cytochrome c oxidase subunit 6b [K02267]
  107142829: cytochrome c oxidase subunit 6c [K02268]
  107134143: cytochrome c oxidase subunit 7a [K02270]
  Cox7a2l (107137328): cytochrome c oxidase subunit 7a [K02270]
  107137972: cytochrome c oxidase subunit 7a [K02270]
  107149546: cytochrome c oxidase subunit 7a [K02270]
  107151835: cytochrome c oxidase subunit 7a [K02270]
  107153341: cytochrome c oxidase subunit 7a [K02270]
  107160422: cytochrome c oxidase subunit 7a [K02270]
  107138951: cytochrome c oxidase subunit 7b [K02271]
  107159289: cytochrome c oxidase subunit 7b [K02271]
  107152336: cytochrome c oxidase subunit 7c [K02272]
  107135954: cytochrome c oxidase subunit 8 [K02273]
  107157121: cytochrome c oxidase subunit 8 [K02273]
  Nfkb1 (107141352): nuclear factor NF-kappa-B p105 subunit isoform X1 [K02580]
  Pik3r1 (107139438): phosphatidylinositol 3-kinase regulatory subunit alpha isoform X2 [K02649]
  Pik3r3 (107141811): phosphatidylinositol 3-kinase regulatory subunit gamma [K02649]
  Pik3r2 (107145061): phosphatidylinositol 3-kinase regulatory subunit beta [K02649]
  Hras (107157108): GTPase HRas isoform X1 [K02833]
  Sos1 (107137015): son of sevenless homolog 1 [K03099]
  Sos2 (107143517): son of sevenless homolog 2 [K03099]
  Cat (107135748): catalase [K03781; EC 1.11.1.6]
  Ndufs1 (107138634): NADH-ubiquinone oxidoreductase 75 kDa subunit, mitochondrial isoform X1 [K03934; EC 7.1.1.2]
  Ndufs2 (107147471): NADH dehydrogenase [ubiquinone] iron-sulfur protein 2, mitochondrial [K03935; EC 7.1.1.2]
  Ndufs3 (107135819): NADH dehydrogenase [ubiquinone] iron-sulfur protein 3, mitochondrial [K03936; EC 7.1.1.2]
  Ndufs4 (107151897): NADH dehydrogenase [ubiquinone] iron-sulfur protein 4, mitochondrial [K03937]
  Ndufs5 (107141924): NADH dehydrogenase [ubiquinone] iron-sulfur protein 5 [K03938]
  107144351: NADH dehydrogenase (ubiquinone) Fe-S protein 5 [K03938]
  Ndufs6 (107146364): NADH dehydrogenase [ubiquinone] iron-sulfur protein 6, mitochondrial [K03939]
  Ndufs7 (107157247): NADH dehydrogenase [ubiquinone] iron-sulfur protein 7, mitochondrial isoform X1 [K03940; EC 7.1.1.2]
  Ndufs8 (107157021): NADH dehydrogenase [ubiquinone] iron-sulfur protein 8, mitochondrial isoform X1 [K03941; EC 7.1.1.2]
  Ndufv1 (107156880): NADH dehydrogenase [ubiquinone] flavoprotein 1, mitochondrial [K03942; EC 7.1.1.2]
  Ndufv2 (107139635): NADH dehydrogenase [ubiquinone] flavoprotein 2, mitochondrial [K03943; EC 7.1.1.2]
  Ndufv3 (107136511): NADH dehydrogenase [ubiquinone] flavoprotein 3, mitochondrial isoform X1 [K03944]
  107146270: NADH dehydrogenase (ubiquinone) 1 alpha subcomplex subunit 1 [K03945]
  Ndufa1 (107152995): NADH dehydrogenase [ubiquinone] 1 alpha subcomplex subunit 1 [K03945]
  Ndufa2 (107141755): NADH dehydrogenase [ubiquinone] 1 alpha subcomplex subunit 2 [K03946]
  Ndufa3 (107158928): NADH dehydrogenase [ubiquinone] 1 alpha subcomplex subunit 3 [K03947]
  Coxfa4l2 (107140143): NADH dehydrogenase [ubiquinone] 1 alpha subcomplex subunit 4-like 2 isoform X1 [K03948]
  Coxfa4 (107144474): cytochrome c oxidase subunit NDUFA4 [K03948]
  Ndufa5 (107144505): NADH dehydrogenase [ubiquinone] 1 alpha subcomplex subunit 5 [K03949]
  Ndufa6 (107155829): NADH dehydrogenase [ubiquinone] 1 alpha subcomplex subunit 6 [K03950]
  Ndufa7 (107157374): NADH dehydrogenase [ubiquinone] 1 alpha subcomplex subunit 7 [K03951]
  Ndufa8 (107152121): NADH dehydrogenase [ubiquinone] 1 alpha subcomplex subunit 8 [K03952]
  Ndufa9 (107154983): NADH dehydrogenase [ubiquinone] 1 alpha subcomplex subunit 9, mitochondrial [K03953]
  Ndufa10 (107138852): NADH dehydrogenase [ubiquinone] 1 alpha subcomplex subunit 10, mitochondrial [K03954]
  Ndufab1 (107146550): acyl carrier protein, mitochondrial [K03955]
  Ndufa11 (107157461): NADH dehydrogenase [ubiquinone] 1 alpha subcomplex subunit 11 [K03956]
  107144262: NADH dehydrogenase (ubiquinone) 1 beta subcomplex subunit 1 [K03957]
  Ndufb1 (107149970): NADH dehydrogenase [ubiquinone] 1 beta subcomplex subunit 1 [K03957]
  Ndufb2 (107149001): NADH dehydrogenase [ubiquinone] 1 beta subcomplex subunit 2, mitochondrial isoform X2 [K03958]
  Ndufb3 (107138601): NADH dehydrogenase [ubiquinone] 1 beta subcomplex subunit 3 [K03959]
  107151079: NADH dehydrogenase (ubiquinone) 1 beta subcomplex subunit 3 [K03959]
  Ndufb4 (107143262): NADH dehydrogenase [ubiquinone] 1 beta subcomplex subunit 4 [K03960]
  107152489: NADH dehydrogenase (ubiquinone) 1 beta subcomplex subunit 4 [K03960]
  Ndufb5 (107149458): NADH dehydrogenase [ubiquinone] 1 beta subcomplex subunit 5, mitochondrial [K03961]
  Ndufb6 (107147859): NADH dehydrogenase [ubiquinone] 1 beta subcomplex subunit 6 [K03962]
  Ndufb7 (107145272): NADH dehydrogenase [ubiquinone] 1 beta subcomplex subunit 7 [K03963]
  Ndufb8 (107149806): NADH dehydrogenase [ubiquinone] 1 beta subcomplex subunit 8, mitochondrial isoform X1 [K03964]
  Ndufb9 (107142910): NADH dehydrogenase [ubiquinone] 1 beta subcomplex subunit 9 isoform X1 [K03965]
  Ndufb10 (107146729): NADH dehydrogenase [ubiquinone] 1 beta subcomplex subunit 10 [K03966]
  Ndufc1 (107136771): NADH dehydrogenase [ubiquinone] 1 subunit C1, mitochondrial [K03967]
  Ndufc2 (107135475): NADH dehydrogenase [ubiquinone] 1 subunit C2 [K03968]
  Egf (107141390): LOW QUALITY PROTEIN: pro-epidermal growth factor [K04357]
  Egfr (107146095): epidermal growth factor receptor isoform X1 [K04361; EC 2.7.10.1]
  Grb2 (107157785): growth factor receptor-bound protein 2 [K04364]
  Braf (107149118): serine/threonine-protein kinase B-raf isoform X7 [K04365; EC 2.7.11.1]
  Raf1 (107150090): RAF proto-oncogene serine/threonine-protein kinase isoform X2 [K04366; EC 2.7.11.1]
  Map2k1 (107138000): dual specificity mitogen-activated protein kinase kinase 1 isoform X1 [K04368; EC 2.7.12.2]
  Map2k2 (107157283): dual specificity mitogen-activated protein kinase kinase 2 [K04369; EC 2.7.12.2]
  Mapk3 (107146562): mitogen-activated protein kinase 3 [K04371; EC 2.7.11.24]
  Mapk1 (107154676): mitogen-activated protein kinase 1 [K04371; EC 2.7.11.24]
  Fos (107149351): protein c-Fos [K04379]
  Rac1 (107155970): ras-related C3 botulinum toxin substrate 1 isoform X2 [K04392]
  Map3k5 (107155636): mitogen-activated protein kinase kinase kinase 5 isoform X1 [K04426; EC 2.7.11.25]
  Map2k4 (107158053): dual specificity mitogen-activated protein kinase kinase 4 [K04430; EC 2.7.12.2]
  Map2k7 (107157355): dual specificity mitogen-activated protein kinase kinase 7 isoform X1 [K04431; EC 2.7.12.2]
  107144171: LOW QUALITY PROTEIN: mitogen-activated protein kinase 8-like [K04440; EC 2.7.11.24]
  Mapk8 (107153372): mitogen-activated protein kinase 8 isoform X1 [K04440; EC 2.7.11.24]
  Mapk10 (107153644): mitogen-activated protein kinase 10 isoform X1 [K04440; EC 2.7.11.24]
  Mapk9 (107159793): mitogen-activated protein kinase 9 isoform X1 [K04440; EC 2.7.11.24]
  107134469: mitogen-activated protein kinase 12 isoform X1 [K04441; EC 2.7.11.24]
  107134485: mitogen-activated protein kinase 11 [K04441; EC 2.7.11.24]
  Mapk14 (107143838): mitogen-activated protein kinase 14 isoform X1 [K04441; EC 2.7.11.24]
  Mapk13 (107143841): mitogen-activated protein kinase 13 isoform X3 [K04441; EC 2.7.11.24]
  107160230: mitogen-activated protein kinase 12-like isoform X1 [K04441; EC 2.7.11.24]
  Jun (107141712): transcription factor Jun [K04448]
  Akt3 (107140468): RAC-gamma serine/threonine-protein kinase isoform X2 [K04456; EC 2.7.11.1]
  Akt1 (107151082): RAC-alpha serine/threonine-protein kinase isoform X1 [K04456; EC 2.7.11.1]
  Akt2 (107151462): RAC-beta serine/threonine-protein kinase isoform X1 [K04456; EC 2.7.11.1]
  Map3k14 (107150497): mitogen-activated protein kinase kinase kinase 14 isoform X1 [K04466; EC 2.7.11.25]
  Chuk (107149793): inhibitor of nuclear factor kappa-B kinase subunit alpha isoform X1 [K04467; EC 2.7.11.10]
  Sod2 (107153122): superoxide dismutase [Mn], mitochondrial [K04564; EC 1.15.1.1]
  Sod1 (107136431): superoxide dismutase [Cu-Zn] isoform X2 [K04565; EC 1.15.1.1]
  107149756: superoxide dismutase [Cu-Zn]-like [K04565; EC 1.15.1.1]
  Nfkbia (107143750): NF-kappa-B inhibitor alpha [K04734]
  Rela (107156942): transcription factor p65 [K04735]
  Met (107144489): hepatocyte growth factor receptor isoform X1 [K05099; EC 2.7.10.1]
  Vegfa (107143955): vascular endothelial growth factor A isoform X1 [K05448]
  Hgf (107144587): hepatocyte growth factor isoform X1 [K05460]
  Nfe2l2 (107136946): nuclear factor erythroid 2-related factor 2 isoform X2 [K05638]
  107136710: tyrosine-protein phosphatase non-receptor type 1-like [K05696; EC 3.1.3.48]
  Ptpn1 (107137187): tyrosine-protein phosphatase non-receptor type 1 [K05696; EC 3.1.3.48]
  Ptprj (107135825): receptor-type tyrosine-protein phosphatase eta isoform X1 [K05698; EC 3.1.3.48]
  Ptk2 (107142960): focal adhesion kinase 1 isoform X22 [K05725; EC 2.7.10.2]
  107146908: LOW QUALITY PROTEIN: voltage-dependent anion-selective channel protein 1-like [K05862]
  Vdac1 (107148006): voltage-dependent anion-selective channel protein 1 [K05862]
  Slc25a31 (107136662): ADP/ATP translocase 4 [K05863]
  Slc25a4 (107142667): ADP/ATP translocase 1 [K05863]
  Slc25a5 (107153003): ADP/ATP translocase 2 [K05863]
  Prkcd (107149626): protein kinase C delta type isoform X4 [K06068; EC 2.7.11.13]
  107135583: serine/threonine-protein kinase D3-like [K06070; EC 2.7.11.13]
  Prkd3 (107137349): serine/threonine-protein kinase D3 isoform X1 [K06070; EC 2.7.11.13]
  Prkd1 (107143835): serine/threonine-protein kinase D1 isoform X1 [K06070; EC 2.7.11.13]
  Prkd2 (107151595): serine/threonine-protein kinase D2 [K06070; EC 2.7.11.13]
  Pdpk1 (107146703): 3-phosphoinositide-dependent protein kinase 1 [K06276; EC 2.7.11.1]
  Abl1 (107151996): tyrosine-protein kinase ABL1 isoform X1 [K06619; EC 2.7.10.2]
  Ikbkb (107159633): inhibitor of nuclear factor kappa-B kinase subunit beta isoform X1 [K07209; EC 2.7.11.10]
  Ikbkg (107160284): NF-kappa-B essential modulator isoform X3 [K07210]
  107136763: tyrosine-protein phosphatase non-receptor type 11 [K07293; EC 3.1.3.48]
  Ptpn11 (107158652): tyrosine-protein phosphatase non-receptor type 11 isoform X2 [K07293; EC 3.1.3.48]
  107137939: cytochrome P450 1A1 [K07408; EC 1.14.14.1]
  107137940: cytochrome P450 1A2 [K07409; EC 1.14.14.1]
  107137344: cytochrome P450 1B1 [K07410; EC 1.14.14.1]
  107152888: cytochrome P450 2E1 isoform X1 [K07415; EC 1.14.14.-]
  107151440: cytochrome P450 2F5 isoform X2 [K07416; EC 1.14.14.1]
  As3mt (107149953): arsenite methyltransferase isoform X1 [K07755; EC 2.1.1.137]
  Kras (107152729): GTPase KRas isoform X1 [K07827]
  Nras (107156178): GTPase NRas [K07828]
  Nox1 (107156226): NADPH oxidase 1 [K08008]
  107150827: LOW QUALITY PROTEIN: cytochrome b-245 light chain [K08009]
  Ncf2 (107147311): neutrophil cytosol factor 2 isoform X1 [K08010]
  Ncf1 (107146581): neutrophil cytosol factor 1 [K08011]
  Hif1a (107145894): hypoxia-inducible factor 1-alpha isoform X1 [K08268]
  Ephx2 (107153899): bifunctional epoxide hydrolase 2 isoform X2 [K08726; EC 3.3.2.10, 3.1.3.76]
  Araf (107144326): serine/threonine-protein kinase A-Raf isoform X1 [K08845; EC 2.7.11.1]
  Abl2 (107147340): tyrosine-protein kinase ABL2 isoform X1 [K08887; EC 2.7.10.2]
  Ahr (107152626): aryl hydrocarbon receptor [K09093]
  Arnt (107156832): aryl hydrocarbon receptor nuclear translocator isoform X1 [K09097]
  Foxo3 (107154329): forkhead box protein O3 [K09408]
  Ppif (107158131): peptidyl-prolyl cis-trans isomerase F, mitochondrial [K09565; EC 5.2.1.8]
  Keap1 (107145182): kelch-like ECH-associated protein 1 isoform X1 [K10456]
  107135241: NADH dehydrogenase (ubiquinone) 1 beta subcomplex subunit 11 [K11351]
  Ndufb11 (107138463): LOW QUALITY PROTEIN: NADH dehydrogenase [ubiquinone] 1 beta subcomplex subunit 11, mitochondrial [K11351]
  Ndufa12 (107140004): NADH dehydrogenase [ubiquinone] 1 alpha subcomplex subunit 12 isoform X1 [K11352]
  Ndufa13 (107145383): NADH dehydrogenase [ubiquinone] 1 alpha subcomplex subunit 13 [K11353]
  Lpo (107150407): lactoperoxidase [K12550; EC 1.11.1.7]
  107136998: low molecular weight phosphotyrosine protein phosphatase-like [K14394; EC 3.1.3.2, 3.1.3.48]
  Acp1 (107137536): low molecular weight phosphotyrosine protein phosphatase isoform X1 [K14394; EC 3.1.3.2, 3.1.3.48]
  Slc26a1 (107139068): sulfate anion transporter 1 [K14700]
  Slc26a2 (107142652): sulfate transporter [K14701]
  Slc26a6 (107143514): solute carrier family 26 member 6 isoform X1 [K14704]
  Slc26a9 (107140379): solute carrier family 26 member 9 [K14706]
  Vdac3 (107159648): voltage-dependent anion-selective channel protein 3 isoform X1 [K15041]
  Nox4 (107135438): NADPH oxidase 4 isoform X1 [K21423; EC 1.6.3.-]
  Ephx3 (107145290): epoxide hydrolase 3 [K22368; EC 3.3.2.10]
  Ephx4 (107155071): epoxide hydrolase 4 [K22369; EC 3.3.-.-]
